A KEGG organism pathway
Organism: Metapseudomonas resinovorans (Prokaryotes > Bacteria > other Gammaproteobacteria > Metapseudomonas)
Genes are placed on KEGG's reference pathway by orthology. The organism may not use every step.

[Reaction sequence 1]
Step 1: D-Erythrose 4-phosphate <=> 4-Phospho-D-erythronate. D-Erythrose 4-phosphate + NAD+ + H2O <=> 4-Phospho-D-erythronate + NADH + H+ (R01825, EC 1.2.1.72). Catalysed by D-erythrose 4-phosphate dehydrogenase: epd (PCA10_03740).
Step 2: 4-Phospho-D-erythronate <=> 2-Oxo-3-hydroxy-4-phosphobutanoate. 4-Phospho-D-erythronate + NAD+ <=> 2-Oxo-3-hydroxy-4-phosphobutanoate + NADH + H+ (R04210, EC 1.1.1.290). Catalysed by erythronate-4-phosphate dehydrogenase: pdxB (PCA10_38090).
Step 3: 2-Oxo-3-hydroxy-4-phosphobutanoate <=> O-Phospho-4-hydroxy-L-threonine. O-Phospho-4-hydroxy-L-threonine + 2-Oxoglutarate <=> 2-Oxo-3-hydroxy-4-phosphobutanoate + L-Glutamate (R05085, EC 2.6.1.52). Catalysed by phosphoserine aminotransferase: serC (PCA10_39180).
Step 4: O-Phospho-4-hydroxy-L-threonine => 2-Amino-3-oxo-4-phosphonooxybutyrate. O-Phospho-4-hydroxy-L-threonine + NAD+ <=> 2-Amino-3-oxo-4-phosphonooxybutyrate + NADH + H+ (R05681, EC 1.1.1.262). Catalysed by 4-hydroxythreonine-4-phosphate dehydrogenase: pdxA (PCA10_05400).
Step 5: 2-Amino-3-oxo-4-phosphonooxybutyrate => 3-Amino-2-oxopropyl phosphate. 2-Amino-3-oxo-4-phosphonooxybutyrate <=> 3-Amino-2-oxopropyl phosphate + CO2 (R07406, EC 1.1.1.262). Catalysed by 4-hydroxythreonine-4-phosphate dehydrogenase: pdxA.
Step 6: 3-Amino-2-oxopropyl phosphate => Pyridoxine phosphate. 3-Amino-2-oxopropyl phosphate + 1-Deoxy-D-xylulose 5-phosphate <=> Pyridoxine phosphate + Orthophosphate + 2 H2O (R05838, EC 2.6.99.2). Catalysed by pyridoxine 5-phosphate synthase: pdxJ (PCA10_42600).
Step 7: Pyridoxine phosphate => Pyridoxal phosphate. Pyridoxine phosphate + Oxygen <=> Hydrogen peroxide + Pyridoxal phosphate (R00278, EC 1.4.3.5). Catalysed by pyridoxamine 5'-phosphate oxidase: pdxH (PCA10_15990).

[Further reactions]
  O-Phospho-4-hydroxy-L-threonine => 4-Hydroxy-L-threonine. O-Phospho-4-hydroxy-L-threonine + H2O <=> 4-Hydroxy-L-threonine + Orthophosphate (R05086, EC 4.2.3.1). Catalysed by threonine synthase: thrC (PCA10_46200).
  Pyridoxine <=> Pyridoxal. Pyridoxine + Oxygen <=> Pyridoxal + Hydrogen peroxide (R01711, EC 1.4.3.5). Catalysed by pyridoxamine 5'-phosphate oxidase: pdxH.
  Pyridoxamine phosphate => Pyridoxal phosphate. Pyridoxamine phosphate + H2O + Oxygen <=> Pyridoxal phosphate + Ammonia + Hydrogen peroxide (R00277, EC 1.4.3.5). Catalysed by pyridoxamine 5'-phosphate oxidase: pdxH.
  Pyridoxamine <=> Pyridoxal. Pyridoxamine + H2O + Oxygen <=> Pyridoxal + Ammonia + Hydrogen peroxide (R01710, EC 1.4.3.5). Catalysed by pyridoxamine 5'-phosphate oxidase: pdxH.

The pathway described above: Vitamin B6 metabolism - Metapseudomonas resinovorans
KEGG pathway pre00750
Class: Metabolism > Metabolism of cofactors and vitamins

[Modules complete in this genome]
  Pyridoxal phosphate biosynthesis, erythrose-4P => pyridoxal-P (M00124)
